FMN biosynthesis in Thermococcus celericrescens

Class: Cofactor biosynthesis. Proteins placed by automatic annotation (unreviewed entries).

Sub-pathway: FMN from riboflavin (CTP route)
Step 1 of 1: CTP-dependent riboflavin kinase (EC 2.7.1.161). Genes: ribK (APY94_09995, A0A100XWE3)
  riboflavin + CTP = CDP + FMN + H(+) [RHEA:25021]
